thiamine salvage III

Organism: Vitis vinifera
Source: GrapeCyc enzyme list, placed on PMN pathways by enzyme name (computationally predicted pathway/genome database)

Steps:
1. thiamine + ATP => H+ + thiamine diphosphate + AMP (EC 2.7.6.2; THIAMIN-PYROPHOSPHOKINASE-RXN)
   enzyme: thiamine pyrophosphokinase, encoded by Vitvi11g00375, Vitvi11g04081, Vitvi07g00306

Genes (3): Vitvi11g00375, Vitvi11g04081, Vitvi07g00306

Identifier: PWY-6898
Synonyms: thiamin salvage III
Pathway class: Thiamine Diphosphate Salvage
Evidence in the reference record: computational
